1206722.4 (emmamglass/ProbioticsAndWomensHealth): alpha-Linolenic acid metabolism
Organism: Nocardia araoensis NBRC 100135
6 reactions and 9 genes.
The model file names no subsystems; reactions are grouped by the subsystem or pathway that their identifiers have in BiGG, VMH, KEGG or MetaCyc, so a group may be only a fragment of its pathway.
Identifiers like ssia:A7J05_00400 are KEGG genes, often of other species, which seem to stand in for this genome's matching genes.

- (+)-7-Isojasmonic acid CoA + Acetyl-CoA <=> 3-Oxo-OPC4-CoA + CoA in the cytosol. rxn07689 (EC 2.3.1.16), encoded by ssia:A7J05_00400 or nad:NCTC11293_01770 or sdx:C4B68_05995 or noz:DMB37_11495 or shy:SHJG_1758 or noz:DMB37_13720 or noz:DMB37_20165.
- OPC6-CoA + Acetyl-CoA <=> 3-Oxo-OPC8-CoA + CoA in the cytosol. rxn07681 (EC 2.3.1.16), encoded by ssia:A7J05_00400 or nad:NCTC11293_01770 or sdx:C4B68_05995 or noz:DMB37_11495 or shy:SHJG_1758 or noz:DMB37_13720 or noz:DMB37_20165.
- OPC4-CoA + Acetyl-CoA <=> 3-Oxo-OPC6-CoA + CoA in the cytosol. rxn07685 (EC 2.3.1.16), encoded by ssia:A7J05_00400 or nad:NCTC11293_01770 or sdx:C4B68_05995 or noz:DMB37_11495 or shy:SHJG_1758 or noz:DMB37_13720 or noz:DMB37_20165.
- FAD + OPC4-CoA <=> trans-2-Enoyl-OPC4-CoA + FADH2 in the cytosol. rxn07686 (EC 1.3.3.6), encoded by cdo:CDOO_09020 or ncy:NOCYR_2558.
- OPC8-CoA + FAD <=> trans-2-Enoyl-OPC8-CoA + FADH2 in the cytosol. rxn07678 (EC 1.3.3.6), encoded by cdo:CDOO_09020 or ncy:NOCYR_2558.
- FAD + OPC6-CoA <=> trans-2-Enoyl-OPC6-CoA + FADH2 in the cytosol. rxn07682 (EC 1.3.3.6), encoded by cdo:CDOO_09020 or ncy:NOCYR_2558.